Organism: Penicilliopsis zonata CBS 506.65. Proteins placed by automatic annotation (unreviewed entries).

Sub-pathway: prephenate from chorismate
Step 1 of 1: chorismate mutase (EC 5.4.99.5). Genes: ASPZODRAFT_11893 (A0A1L9SVE3)
  chorismate = prephenate [RHEA:13897]

Pathway: prephenate biosynthesis (metabolic intermediate biosynthesis) in Penicilliopsis zonata CBS 506.65.
